L-lysine degradation via saccharopine pathway in Pelusios castaneus

Class: Amino-acid degradation. Proteins placed by automatic annotation (unreviewed entries).

Sub-pathway: glutaryl-CoA from L-lysine
Step 1 of 6: saccharopine dehydrogenase (NADP(+), L-lysine-forming) (EC 1.5.1.8); saccharopine dehydrogenase (NAD(+), L-glutamate-forming) (EC 1.5.1.9). Genes: ENSPCEG00000016250.1 (A0A8C8SIC3)
  L-saccharopine + NADP(+) + H2O = L-lysine + 2-oxoglutarate + NADPH + H(+) [RHEA:19373]
  L-saccharopine + NAD(+) + H2O = (S)-2-amino-6-oxohexanoate + L-glutamate + NADH + H(+) [RHEA:24520]

Not placed at a step:
Other members. Genes: ENSPCEG00000018233.1 (A0A8C8SSX4)
